A KEGG organism pathway
Organism: Delftia acidovorans (Prokaryotes > Bacteria > Betaproteobacteria > Delftia)
Derived from the reference map by orthology, which does not show that the pathway is active here.

Reaction sequence 1:
1. L-Aspartate => 4-Phospho-L-aspartate. ATP + L-Aspartate <=> ADP + 4-Phospho-L-aspartate (R00480, EC 2.7.2.4). Catalysed by aspartate kinase: Daci_2511.
2. 4-Phospho-L-aspartate => L-Aspartate 4-semialdehyde. L-Aspartate 4-semialdehyde + Orthophosphate + NADP+ <=> 4-Phospho-L-aspartate + NADPH + H+ (R02291, EC 1.2.1.11). Catalysed by aspartate-semialdehyde dehydrogenase: Daci_5239.
3. L-Aspartate 4-semialdehyde <=> L-Homoserine. L-Homoserine + NAD+ <=> L-Aspartate 4-semialdehyde + NADH + H+ (R01773, EC 1.1.1.3). Catalysed by homoserine dehydrogenase: Daci_5219. Alternatively: L-Homoserine + NADP+ <=> L-Aspartate 4-semialdehyde + NADPH + H+ (R01775, EC 1.1.1.3). Catalysed by homoserine dehydrogenase: Daci_5219.
4. L-Homoserine => O-Phospho-L-homoserine. ATP + L-Homoserine <=> ADP + O-Phospho-L-homoserine (R01771, EC 2.7.1.39). Catalysed by homoserine kinase type II: Daci_5327.
5. O-Phospho-L-homoserine => L-Threonine. O-Phospho-L-homoserine + H2O <=> L-Threonine + Orthophosphate (R01466, EC 4.2.3.1). Catalysed by threonine synthase: Daci_5218.

Reaction sequence 2:
1. 3-Phospho-D-glycerate <=> 3-Phosphonooxypyruvate. 3-Phospho-D-glycerate + NAD+ <=> 3-Phosphonooxypyruvate + NADH + H+ (R01513, EC 1.1.1.95). Catalysed by D-3-phosphoglycerate dehydrogenase / 2-oxoglutarate reductase: Daci_0347, Daci_1381, Daci_3541, Daci_4276, Daci_5796.
2. 3-Phosphonooxypyruvate <=> O-Phospho-L-serine. O-Phospho-L-serine + 2-Oxoglutarate <=> 3-Phosphonooxypyruvate + L-Glutamate (R04173, EC 2.6.1.52). Catalysed by phosphoserine aminotransferase: Daci_4720.
3. O-Phospho-L-serine => L-Serine. O-Phospho-L-serine + H2O <=> L-Serine + Orthophosphate (R00582, EC 3.1.3.3). Catalysed by phosphoserine phosphatase: Daci_2846.

Reaction sequence 3:
1. Glycine + Lipoylprotein <=> [Protein]-S8-aminomethyldihydrolipoyllysine + CO2 (R03425, EC 1.4.4.2). Catalysed by glycine cleavage system P protein (glycine dehydrogenase): Daci_4328.
2. [Protein]-S8-aminomethyldihydrolipoyllysine + Tetrahydrofolate <=> Dihydrolipoylprotein + 5,10-Methylenetetrahydrofolate + Ammonia (R04125, EC 2.1.2.10). Catalysed by glycine cleavage system T protein (aminomethyltransferase): Daci_4326.
3. Dihydrolipoylprotein => Lipoylprotein. Dihydrolipoylprotein + NAD+ <=> Lipoylprotein + NADH + H+ (R03815, EC 1.8.1.4). Catalysed by dihydrolipoyl dehydrogenase: Daci_3495, Daci_3978, Daci_4018.
4. From the substrate of step 2: Glycine + Tetrahydrofolate => Ammonia + 5,10-Methylenetetrahydrofolate. Glycine + Tetrahydrofolate + NAD+ <=> 5,10-Methylenetetrahydrofolate + Ammonia + CO2 + NADH + H+ (R01221, EC 1.4.1.27). Catalysed by glycine cleavage system P protein (glycine dehydrogenase): Daci_4328; dihydrolipoyl dehydrogenase: Daci_3495, Daci_3978, Daci_4018; glycine cleavage system T protein (aminomethyltransferase): Daci_4326; glycine cleavage system H protein: Daci_4327.

Further reactions:
Glycine <=> L-Serine. 5,10-Methylenetetrahydrofolate + Glycine + H2O <=> Tetrahydrofolate + L-Serine (R00945, EC 2.1.2.1). Catalysed by glycine hydroxymethyltransferase: Daci_3707, Daci_3712, Daci_4955.
L-Serine => Pyruvate. L-Serine <=> Pyruvate + Ammonia (R00220, EC 4.3.1.17, 4.3.1.19). Catalysed by threonine dehydratase: Daci_0116, Daci_5685; L-serine/L-threonine ammonia-lyase: Daci_3585.
L-Threonine <=> Glycine. L-Threonine <=> Glycine + Acetaldehyde (R00751, EC 4.1.2.48). Catalysed by threonine aldolase: Daci_5734.
Glycine <=> Glyoxylate. Glycine + 2-Oxoglutarate <=> Glyoxylate + L-Glutamate (R00372, EC 2.6.1.44). Catalysed by alanine-glyoxylate transaminase / serine-glyoxylate transaminase / serine-pyruvate transaminase: Daci_3052.
Glycine <=> L-Allothreonine. L-Allothreonine <=> Glycine + Acetaldehyde (R06171, EC 4.1.2.48). Catalysed by threonine aldolase: Daci_5734.
L-Threonine => 2-Oxobutanoate. L-Threonine <=> 2-Oxobutanoate + Ammonia (R00996, EC 4.3.1.19). Catalysed by threonine dehydratase: Daci_0116, Daci_5685; L-serine/L-threonine ammonia-lyase: Daci_3585.
L-Serine <=> Hydroxypyruvate. L-Serine + Pyruvate <=> Hydroxypyruvate + L-Alanine (R00585, EC 2.6.1.51). Catalysed by alanine-glyoxylate transaminase / serine-glyoxylate transaminase / serine-pyruvate transaminase: Daci_3052.
L-Serine <=> Glycine. L-Serine + Glyoxylate <=> Hydroxypyruvate + Glycine (R00588, EC 2.6.1.45). Catalysed by alanine-glyoxylate transaminase / serine-glyoxylate transaminase / serine-pyruvate transaminase: Daci_3052.
L-Serine <=> D-Serine (R00589, EC 5.1.1.10). Catalysed by amino-acid racemase: Daci_4503.
L-Serine => Phosphatidylserine. CDP-diacylglycerol + L-Serine <=> CMP + Phosphatidylserine (R01800, EC 2.7.8.8). Catalysed by CDP-diacylglycerol---serine O-phosphatidyltransferase: Daci_4864.
L-Serine => L-Tryptophan. L-Serine + Indoleglycerol phosphate <=> L-Tryptophan + D-Glyceraldehyde 3-phosphate + H2O (R02722, EC 4.2.1.20). Catalysed by tryptophan synthase alpha chain: Daci_5244; tryptophan synthase beta chain: Daci_3688, Daci_5243.
D-Glycerate <=> Hydroxypyruvate. D-Glycerate + NAD+ <=> Hydroxypyruvate + NADH + H+ (R01388, EC 1.1.1.81). Catalysed by glyoxylate/hydroxypyruvate/2-ketogluconate reductase: Daci_4738; glyoxylate/hydroxypyruvate reductase: Daci_1407, Daci_5635, Daci_5969.
D-Glycerate <=> Hydroxypyruvate. D-Glycerate + NADP+ <=> Hydroxypyruvate + NADPH + H+ (R01392, EC 1.1.1.79, 1.1.1.81). Catalysed by glyoxylate/hydroxypyruvate/2-ketogluconate reductase: Daci_4738; glyoxylate/hydroxypyruvate reductase: Daci_1407, Daci_5635, Daci_5969.
D-Glycerate => 2-Phospho-D-glycerate. D-Glycerate + ATP <=> 2-Phospho-D-glycerate + ADP (R08572, EC 2.7.1.165). Catalysed by glycerate 2-kinase: Daci_2115.
2-Phospho-D-glycerate <=> 3-Phospho-D-glycerate (R01518, EC 5.4.2.11). Catalysed by 2,3-bisphosphoglycerate-dependent phosphoglycerate mutase: Daci_1813; 2,3-bisphosphoglycerate-dependent phosphoglycerate mutase: Daci_1238.

The pathway described above: Glycine, serine and threonine metabolism - Delftia acidovorans
KEGG pathway dac00260
Class: Metabolism > Amino acid metabolism

Modules complete in this genome:
Serine biosynthesis, glycerate-3P => serine (M00020)
Threonine biosynthesis, aspartate => homoserine => threonine (M00018)
Glycine cleavage system (M00621)
